Organism: Scopus umbretta. Proteins placed by automatic annotation (unreviewed entries).

Member: diphosphomevalonate decarboxylase (EC 4.1.1.33). Genes: Mvd (SCOUMB_R07127, A0A7L4I2S1)
  (R)-5-diphosphomevalonate + ATP = isopentenyl diphosphate + ADP + CO2 + phosphate [RHEA:23732]
Member: 7-dehydrocholesterol reductase (EC 1.3.1.21). Genes: Dhcr7 (SCOUMB_R05806, A0A7L4HVU7)
  cholesterol + NADP(+) = 7-dehydrocholesterol + NADPH + H(+) [RHEA:23984]
  7-dehydrodesmosterol + NADPH + H(+) = desmosterol + NADP(+) [RHEA:46740]
Member: Delta(14)-sterol reductase (EC 1.3.1.70). Genes: Lbr (SCOUMB_R10755, A0A7L4I0L0)
  4,4-dimethyl-8,14-cholestadien-3beta-ol + NADPH + H(+) = 4,4-dimethyl-5alpha-cholest-8-en-3beta-ol + NADP(+) [RHEA:46812]
  5alpha-cholest-8,14-dien-3beta-ol + NADPH + H(+) = 5alpha-cholest-8-en-3beta-ol + NADP(+) [RHEA:46456]
  4,4-dimethyl-5alpha-cholesta-8,24-dien-3beta-ol + NADP(+) = 4,4-dimethyl-5alpha-cholesta-8,14,24-trien-3beta-ol + NADPH + H(+) [RHEA:18561]

Pathway: cholesterol biosynthesis (steroid biosynthesis) in Scopus umbretta.
